Nitrogen metabolism in Penicillium decumbens

Class: Energy metabolism. Proteins placed by automatic annotation (unreviewed entries).

Member: glutamate synthase (NADH) (EC 1.4.1.14). Genes: PENDEC_c027G06557 (A0A1V6NZD9)
  2 L-glutamate + NAD(+) = L-glutamine + 2-oxoglutarate + NADH + H(+) [RHEA:13753]
